AGORA2 Roseomonas cervicalis ATCC 49957: Valine, leucine, and isoleucine metabolism
Organism: Roseomonas cervicalis ATCC 49957
30 reactions and 39 genes.

- (R)-2,3-Dihydroxy-3-methylpentanoate + Nicotinamide adenine dinucleotide phosphate <=> (R)-3-Hydroxy-3-methyl-2-oxopentanoate + proton + Nicotinamide adenine dinucleotide phosphate - reduced in the cytosol. (R)-2,3-Dihydroxy-3-methylpentanoate:NADP+ oxidoreductase (EC 1.1.1.86), encoded by HMPREF0731_RS10375.
- (S)-2-Aceto-2-hydroxybutanoate <=> (R)-3-Hydroxy-3-methyl-2-oxopentanoate in the cytosol. (S)-2-Aceto-2-hydroxybutanoate isomerase (EC 1.1.1.86, 5.4.99.3), encoded by HMPREF0731_RS10375.
- (S)-3-Hydroxyisobutyryl-CoA + Water => 3-hydroxy-2-methylpropanoate + Coenzyme A + proton in the cytosol. 3-hydroxyisobutyryl-CoA hydrolase (EC 3.1.2.4), encoded by HMPREF0731_RS05270.
- 3-hydroxy-2-methylpropanoate + Nicotinamide adenine dinucleotide => 2-methyl-3-oxopropanoate + proton + Nicotinamide adenine dinucleotide - reduced in the cytosol. 3 hydroxyisobutyrate dehydrogenase (EC 1.1.1.31), encoded by (HMPREF0731_RS20595 or HMPREF0731_RS18150) or (HMPREF0731_RS04505 or HMPREF0731_RS14945 or HMPREF0731_RS20265).
- 2 isobutyryl-CoA(4-) + O2 => 2 2-Methylprop-2-enoyl-CoA + 2 Water in the cytosol. acyl-CoA dehydrogenase (Isobutiryl-CoA) (EC 1.3.8.1), encoded by HMPREF0731_RS01035 or HMPREF0731_RS17590 or HMPREF0731_RS12480.
- (R)-2,3-Dihydroxy-3-methylbutanoate => 3-methyl-2-oxobutanoate + Water in the cytosol. dihydroxy-acid dehydratase (2,3-dihydroxy-3-methylbutanoate) (EC 4.2.1.9), encoded by HMPREF0731_RS03075 or HMPREF0731_RS01420 or HMPREF0731_RS10690.
- 3-Carboxy-3-hydroxy-4-methylpentanoate + Coenzyme A + proton <=> 3-methyl-2-oxobutanoate + Acetyl-CoA + Water in the cytosol. 3-methyl-2-oxobutanoate synthase (EC 2.3.3.13, 4.1.3.12), encoded by HMPREF0731_RS10400.
- 2-Oxoglutarate + L-valine <=> 3-methyl-2-oxobutanoate + L-glutamate in the cytosol. Valine Transaminase (EC 2.6.1.42, 2.6.1.6), encoded by HMPREF0731_RS00120 or HMPREF0731_RS11495.
- Pyruvate + L-valine <=> 3-methyl-2-oxobutanoate + L-alanine in the cytosol. Valine-pyruvate aminotransferase, reversible (EC 2.6.1.66), encoded by HMPREF0731_RS09125.
- 2-Oxoglutarate + L-isoleucine <=> 3-methyl-2-oxopentanoate + L-glutamate in the cytosol. Isoleucine Transaminase (EC 2.6.1.42), encoded by HMPREF0731_RS11495 or HMPREF0731_RS00120.
- 3-methyl-2-oxopentanoate + Coenzyme A + Nicotinamide adenine dinucleotide => 2-methylbutanoyl-CoA(4-) + Carbon dioxide + Nicotinamide adenine dinucleotide - reduced in the cytosol. 2-oxoisovalerate dehydrogenase (acylating; 3-methyl-2-oxopentanoate) (EC 1.2.1.25), no gene assigned.
- 2 2-methylbutanoyl-CoA(4-) + O2 => 2 2-methylcrotonoyl-CoA(4-) + 2 Water in the cytosol. (S)-2-methylbutanoyl-CoA:oxygen 2,3-oxidoreductase (EC 1.3.8.1), encoded by HMPREF0731_RS12470 or (HMPREF0731_RS01035 or HMPREF0731_RS17590 or HMPREF0731_RS12480).
- 2-Oxoglutarate + L-leucine <=> 4-methyl-2-oxopentanoate + L-glutamate in the cytosol. Leucine Transaminase (EC 2.6.1.42, 2.6.1.6, 2.6.1.67), encoded by HMPREF0731_RS00120 or HMPREF0731_RS11495.
- 4-methyl-2-oxopentanoate + Coenzyme A + Nicotinamide adenine dinucleotide <=> Carbon dioxide + Isovaleryl-CoA + Nicotinamide adenine dinucleotide - reduced in the cytosol. 2-oxoisovalerate dehydrogenase (acylating; 4-methyl-2-oxopentaoate) (EC 1.2.1.25), no gene assigned.
- Flavin adenine dinucleotide oxidized + Isovaleryl-CoA <=> 3-methylbut-2-enoyl-CoA(4-) + Flavin adenine dinucleotide reduced in the cytosol. 3-Methylbutanoyl-CoA:(acceptor) 2,3-oxidoreductase (EC 1.3.8.4), encoded by HMPREF0731_RS10425.
- 3-methylbut-2-enoyl-CoA(4-) + ATP + Bicarbonate <=> trans-3-methylglutaconyl-CoA(5-) + ADP + proton + hydrogenphosphate in the cytosol. Methylcrotonyl-CoA carboxylase (EC 6.4.1.4), encoded by HMPREF0731_RS10440 or (unknown gene and HMPREF0731_RS10430).
- Hydroxymethylglutaryl-CoA <=> trans-3-methylglutaconyl-CoA(5-) + Water in the cytosol. (S)-3-Hydroxy-3-methylglutaryl-CoA hydro-lyase (EC 4.2.1.18), encoded by HMPREF0731_RS10435.
- (R)-2,3-Dihydroxy-3-methylpentanoate => 3-methyl-2-oxopentanoate + Water in the cytosol. Dihydroxy-acid dehydratase (2,3-dihydroxy-3-methylpentanoate) (EC 4.2.1.9), encoded by HMPREF0731_RS10690 or HMPREF0731_RS01420 or HMPREF0731_RS03075.
- 3-Carboxy-2-hydroxy-4-methylpentanoate + Nicotinamide adenine dinucleotide <=> 3-Carboxy-4-methyl-2-oxopentanoate + proton + Nicotinamide adenine dinucleotide - reduced in the cytosol. 3-isopropylmalate dehydrogenase (EC 1.1.1.85), encoded by HMPREF0731_RS05765.
- 3-Carboxy-2-hydroxy-4-methylpentanoate <=> 2-Isopropylmaleate + Water in the cytosol. 3-isopropylmalate dehydratase (EC 4.2.1.33), encoded by (HMPREF0731_RS05770 or HMPREF0731_RS17345 or HMPREF0731_RS13385) or (HMPREF0731_RS05775 or HMPREF0731_RS17350 or HMPREF0731_RS13380) or ((HMPREF0731_RS05770 or HMPREF0731_RS13385 or HMPREF0731_RS17345) and (HMPREF0731_RS13380 or HMPREF0731_RS17350 or HMPREF0731_RS05775)).
- 2-Isopropylmaleate + Water <=> 3-Carboxy-3-hydroxy-4-methylpentanoate in the cytosol. 2-isopropylmalate hydratase (EC 4.2.1.33), encoded by (HMPREF0731_RS05770 or HMPREF0731_RS17345 or HMPREF0731_RS13385) or (HMPREF0731_RS05775 or HMPREF0731_RS17350 or HMPREF0731_RS13380) or ((HMPREF0731_RS17350 or HMPREF0731_RS05775 or HMPREF0731_RS13380) and (HMPREF0731_RS05770 or HMPREF0731_RS13385 or HMPREF0731_RS17345)).
- (R)-2,3-Dihydroxy-3-methylbutanoate + Nicotinamide adenine dinucleotide phosphate <=> (S)-2-Acetolactate + proton + Nicotinamide adenine dinucleotide phosphate - reduced in the cytosol. ketol-acid reductoisomerase (2,3-dihydroxy-3-methylbutanoate) (EC 1.1.1.86), encoded by HMPREF0731_RS10375.
- (S)-2-Acetolactate + Thiamine diphosphate <=> Hydroxy ethyl Thiamin diphosphate + Pyruvate in the cytosol. 2-Acetolactate pyruvate-lyase (carboxylating) (EC 2.2.1.6), encoded by HMPREF0731_RS10370 and (HMPREF0731_RS10365 or HMPREF0731_RS04510).
- 2-Oxobutanoate + Hydroxy ethyl Thiamin diphosphate <=> (S)-2-Aceto-2-hydroxybutanoate + Thiamine diphosphate in the cytosol. (S)-2-Aceto-2-hydroxybutanoate pyruvate-lyase (carboxylating) (EC 2.2.1.6), encoded by HMPREF0731_RS10370 and (HMPREF0731_RS04510 or HMPREF0731_RS10365).
- proton + Pyruvate + Thiamine diphosphate => Carbon dioxide + Hydroxy ethyl Thiamin diphosphate in the cytosol. pyruvatethiamin diphosphate acetaldehydetransferase (EC 2.2.1.6), encoded by (HMPREF0731_RS10370 and (HMPREF0731_RS10365 or HMPREF0731_RS04510)) or HMPREF0731_RS04305 or (HMPREF0731_RS00480 and HMPREF0731_RS00475).
- S-Acetyldihydrolipoamide + Thiamine diphosphate => Hydroxy ethyl Thiamin diphosphate + lipoamide in the cytosol. Lipoamide synthase (EC 1.2.4.1), encoded by HMPREF0731_RS04305 or (HMPREF0731_RS00480 and HMPREF0731_RS00475).
- (S)-2-Acetolactate <=> 2-Oxo-3-hydroxyisovalerate in the cytosol. (S)-2-Acetolactate isomerase (EC 5.4.99.3, 1.1.1.86), encoded by HMPREF0731_RS10375.
- (R)-2,3-Dihydroxy-3-methylbutanoate + Nicotinamide adenine dinucleotide phosphate <=> 2-Oxo-3-hydroxyisovalerate + proton + Nicotinamide adenine dinucleotide phosphate - reduced in the cytosol. ketol-acid reductoisomerase (2,3-dihydroxy-3-methylbutanoate) (EC 1.1.1.86), encoded by HMPREF0731_RS10375.
- 2-methylacetoacetyl-CoA(4-) + Coenzyme A => Acetyl-CoA + Propanoyl-CoA in the cytosol. 2-Methylacetyl-CoA thiolase (EC 2.3.1.16), encoded by HMPREF0731_RS21790 or HMPREF0731_RS14955.
- Acetoacetate + Succinyl-CoA => Acetoacetyl-CoA + Succinate in the cytosol. 3-oxoacid CoA-transferase (Succinyl-CoA: acetoacetate) (EC 2.8.3.5), encoded by HMPREF0731_RS13495 or HMPREF0731_RS13500.

Genes: HMPREF0731_RS10375, HMPREF0731_RS05270, HMPREF0731_RS10400, HMPREF0731_RS10370, HMPREF0731_RS04510, HMPREF0731_RS10365, HMPREF0731_RS04305, HMPREF0731_RS00480, HMPREF0731_RS00475, HMPREF0731_RS12470, HMPREF0731_RS01035, HMPREF0731_RS17590, HMPREF0731_RS12480, HMPREF0731_RS10425, HMPREF0731_RS03075, HMPREF0731_RS01420, HMPREF0731_RS10690, HMPREF0731_RS20595, HMPREF0731_RS18150, HMPREF0731_RS04505, HMPREF0731_RS14945, HMPREF0731_RS20265, HMPREF0731_RS11495, HMPREF0731_RS00120, HMPREF0731_RS05765, HMPREF0731_RS05770, HMPREF0731_RS17345, HMPREF0731_RS13385, HMPREF0731_RS05775, HMPREF0731_RS17350, HMPREF0731_RS13380, HMPREF0731_RS21790, HMPREF0731_RS14955, HMPREF0731_RS10440, HMPREF0731_RS10430, HMPREF0731_RS10435, HMPREF0731_RS13495, HMPREF0731_RS13500, HMPREF0731_RS09125